A KEGG organism pathway
Organism: Armigeres subalbatus (Eukaryotes > Animals > Insects > Diptera)
Genes are placed on KEGG's reference pathway by orthology. The organism may not use every step.

Reaction sequence 1
(1) UDP-glucose <=> UDP-glucuronate. UDP-glucose + H2O + 2 NAD+ <=> UDP-glucuronate + 2 NADH + 2 H+ (R00286, EC 1.1.1.22). Catalysed by UDPglucose 6-dehydrogenase: sgl (134211307).
(2) UDP-glucuronate <=> beta-D-Glucuronoside. UDP-glucuronate + ROH <=> UDP + beta-D-Glucuronoside (R01383, EC 2.4.1.17). Catalysed by glucuronosyltransferase: 134205185, 134205186, 134208781, 134211584, 134212917, 134213193, 134213676, 134213678, 134215337, 134215338, 134215339, 134215638, 134215848, 134217064, 134217065, 134217066, 134217069, 134217070, 134217072, 134218152, 134218456, 134218457, 134221388, 134226717, 134227580.
(3) beta-D-Glucuronoside => D-Glucuronate. H2O + beta-D-Glucuronoside <=> D-Glucuronate + Alcohol (R01478, EC 3.2.1.31). Catalysed by beta-glucuronidase: 134224803.
(4) D-Glucuronate <=> L-Gulonate. L-Gulonate + NADP+ <=> D-Glucuronate + NADPH + H+ (R01481, EC 1.1.1.2). Catalysed by alcohol dehydrogenase (NADP+): 134205051.
(5) L-Gulonate <=> 3-Dehydro-L-gulonate. L-Gulonate + NAD+ <=> 3-Dehydro-L-gulonate + NADH + H+ (R02640, EC 1.1.1.45). Catalysed by L-gulonate 3-dehydrogenase: Had1 (134218463).
(6) 3-Dehydro-L-gulonate <=> L-Xylulose. 3-Dehydro-L-gulonate <=> L-Xylulose + CO2 (R01905, EC 4.1.1.34). Catalysed by dehydro-L-gulonate decarboxylase: 134211221.
(7) L-Xylulose <=> Xylitol. Xylitol + NADP+ <=> L-Xylulose + NADPH + H+ (R01904, EC 1.1.1.10). Catalysed by L-xylulose reductase: 134212663.
(8) Xylitol <=> D-Xylulose. Xylitol + NAD+ <=> D-Xylulose + NADH + H+ (R01896, EC 1.1.1.14). Catalysed by L-iditol 2-dehydrogenase: 134219335, 134226714, 134228021, 134228022.
(9) D-Xylulose <=> D-Xylulose 5-phosphate. ATP + D-Xylulose <=> ADP + D-Xylulose 5-phosphate (R01639, EC 2.7.1.17). Catalysed by xylulokinase: 134207673.

Further reactions
- D-Glucose 1-phosphate => UDP-glucose. UTP + D-Glucose 1-phosphate <=> Diphosphate + UDP-glucose (R00289, EC 2.7.7.9). Catalysed by UTP--glucose-1-phosphate uridylyltransferase: 134203699, 134225754.
- Xylitol <=> D-Xylose. Xylitol + NADP+ <=> D-Xylose + NADPH + H+ (R01431, EC 1.1.1.21). Catalysed by aldehyde reductase: 134212788, 134213385, 134227364, 134227365, 134227366, 134227367, 134227368.
- D-Xylose => D-Xylonolactone. D-Xylose + NADP+ <=> D-Xylonolactone + NADPH + H+ (R01430, EC 1.1.1.179). Catalysed by dihydrodiol dehydrogenase / D-xylose 1-dehydrogenase (NADP): 134212955, 134217271.
- D-Ribulose 5-phosphate <=> D-Xylulose 5-phosphate (R01529, EC 5.1.3.1). Catalysed by ribulose-phosphate 3-epimerase: Rpe (134214683).
- D-Ribulose <=> D-Ribulose 5-phosphate. ATP + D-Ribulose <=> ADP + D-Ribulose 5-phosphate (R01526, EC 2.7.1.47). Catalysed by D-ribulokinase: 134210823.
- L-Arabitol <=> L-Arabinose. L-Arabitol + NAD+ <=> L-Arabinose + NADH + H+ (R01758, EC 1.1.1.21). Catalysed by aldehyde reductase: 134212788, 134213385, 134227364, 134227365, 134227366, 134227367, 134227368.
- L-Arabitol <=> L-Arabinose. L-Arabitol + NADP+ <=> L-Arabinose + NADPH + H+ (R01759, EC 1.1.1.21). Catalysed by aldehyde reductase: 134212788, 134213385, 134227364, 134227365, 134227366, 134227367, 134227368.

The pathway described above: Pentose and glucuronate interconversions - Armigeres subalbatus
KEGG pathway asua00040
Class: Metabolism > Carbohydrate metabolism

Modules complete in this genome
- Glucuronate pathway (uronate pathway) (M00014)
